Organism: Avicennia marina
Source: MapMan bin assignment (PLAZA 5.0)

Component CSN1 (2):
MSTRG.20801, MSTRG.4874

Component CSN2 (1):
MSTRG.21332

Component CSN3 (1):
MSTRG.15559

Component CSN4 (1):
MSTRG.24294

Component CSN5 (1):
MSTRG.13941

Component CSN6 (1):
MSTRG.14533

Component CSN7 (2):
MSTRG.17130, MSTRG.20693

Component CSN8 (2):
MSTRG.16544, MSTRG.5246

MapMan bin: Protein homeostasis > ubiquitin-proteasome system > ubiquitin-fold protein deconjugation > RUB deconjugation > COP9 signalosome complex
Identifier: 19.2.3.3.1
Parent bin: Protein homeostasis > ubiquitin-proteasome system > ubiquitin-fold protein deconjugation > RUB deconjugation
Child terms with annotated genes: Protein homeostasis > ubiquitin-proteasome system > ubiquitin-fold protein deconjugation > RUB deconjugation > COP9 signalosome complex > component CSN1 (2); Protein homeostasis > ubiquitin-proteasome system > ubiquitin-fold protein deconjugation > RUB deconjugation > COP9 signalosome complex > component CSN2 (1); Protein homeostasis > ubiquitin-proteasome system > ubiquitin-fold protein deconjugation > RUB deconjugation > COP9 signalosome complex > component CSN3 (1); Protein homeostasis > ubiquitin-proteasome system > ubiquitin-fold protein deconjugation > RUB deconjugation > COP9 signalosome complex > component CSN4 (1); Protein homeostasis > ubiquitin-proteasome system > ubiquitin-fold protein deconjugation > RUB deconjugation > COP9 signalosome complex > component CSN5 (1); Protein homeostasis > ubiquitin-proteasome system > ubiquitin-fold protein deconjugation > RUB deconjugation > COP9 signalosome complex > component CSN6 (1); Protein homeostasis > ubiquitin-proteasome system > ubiquitin-fold protein deconjugation > RUB deconjugation > COP9 signalosome complex > component CSN7 (2); Protein homeostasis > ubiquitin-proteasome system > ubiquitin-fold protein deconjugation > RUB deconjugation > COP9 signalosome complex > component CSN8 (2)
